MapMan bin: Protein homeostasis (part 1 of 3)
Species: Triticum aestivum
Database: MapMan bin assignment (PLAZA 5.0)
Identifier: 19
Child terms with annotated genes: Protein homeostasis > protein quality control (370); Protein homeostasis > ubiquitin-proteasome system (2182); Protein homeostasis > autophagy (137); Protein homeostasis > proteolysis (1757); Protein homeostasis > protein repair (6)

Protein homeostasis > protein quality control (370):
LOC100037643, LOC100037647, LOC100049034, LOC100125696, LOC100415839, LOC100415854, LOC100682482, LOC100682500, LOC100682521, LOC100873137, LOC101290660, LOC101290661, LOC101669843, LOC123040796, LOC123040814, LOC123041929, LOC123042845, LOC123044020, LOC123044671, LOC123044829, LOC123045395, LOC123045479, LOC123045560, LOC123045928, LOC123046247,
LOC123046743, LOC123047305, LOC123049179, LOC123049428, LOC123051176, LOC123051896, LOC123052022, LOC123054601, LOC123055396, LOC123057617, LOC123057618, LOC123057621, LOC123057983, LOC123057984, LOC123059094, LOC123059297, LOC123059761, LOC123060851, LOC123061442, LOC123061777, LOC123062213, LOC123062488, LOC123063374, LOC123063757, LOC123064531,
LOC123065002, LOC123065003, LOC123065004, LOC123065005, LOC123065006, LOC123065009, LOC123065010, LOC123065123, LOC123065635, LOC123066516, LOC123066517, LOC123066518, LOC123066950, LOC123068168, LOC123069439, LOC123069714, LOC123070173, LOC123070437, LOC123070845, LOC123070958, LOC123071294, LOC123071367, LOC123071733, LOC123072345, LOC123072351,
LOC123072924, LOC123073825, LOC123073826, LOC123073827, LOC123074148, LOC123074150, LOC123074151, LOC123074153, LOC123074154, LOC123074158, LOC123076553, LOC123076720, LOC123076941, LOC123076943, LOC123076944, LOC123076945, LOC123076946, LOC123077483, LOC123077939, LOC123078876, LOC123079238, LOC123079340, LOC123079697, LOC123079701, LOC123080597,
LOC123081064, LOC123081760, LOC123081821, LOC123081822, LOC123082218, LOC123085138, LOC123085394, LOC123085395, LOC123085427, LOC123085453, LOC123085462, LOC123085581, LOC123085830, LOC123086265, LOC123087367, LOC123087457, LOC123087593, LOC123087811, LOC123088118, LOC123088305, LOC123088383, LOC123090563, LOC123091767, LOC123091970, LOC123092446,
LOC123092582, LOC123092591, LOC123092612, LOC123092645, LOC123092647, LOC123092776, LOC123092951, LOC123093468, LOC123093774, LOC123094016, LOC123094079, LOC123094540, LOC123094826, LOC123094967, LOC123095609, LOC123096801, LOC123096856, LOC123097430, LOC123097770, LOC123097885, LOC123097895, LOC123097921, LOC123097950, LOC123097951, LOC123097956,
LOC123098206, LOC123098748, LOC123099009, LOC123099615, LOC123099797, LOC123100044, LOC123100045, LOC123102473, LOC123102697, LOC123102743, LOC123102745, LOC123102859, LOC123102885, LOC123103433, LOC123103765, LOC123104065, LOC123104190, LOC123104216, LOC123104371, LOC123104472, LOC123104849, LOC123104892, LOC123105688, LOC123105950, LOC123106169,
LOC123106576, LOC123109332, LOC123110693, LOC123110868, LOC123110984, LOC123111009, LOC123111040, LOC123111177, LOC123111628, LOC123111984, LOC123112287, LOC123112359, LOC123112439, LOC123112464, LOC123112652, LOC123113127, LOC123113183, LOC123113366, LOC123113591, LOC123113989, LOC123114016, LOC123114118, LOC123114127, LOC123114473, LOC123115065,
LOC123115076, LOC123116155, LOC123116313, LOC123117764, LOC123119701, LOC123119731, LOC123119885, LOC123119910, LOC123120039, LOC123120081, LOC123120734, LOC123121047, LOC123121081, LOC123121549, LOC123121764, LOC123121811, LOC123121884, LOC123121950, LOC123121977, LOC123122242, LOC123122656, LOC123122708, LOC123123119, LOC123123493, LOC123123507,
LOC123123902, LOC123127798, LOC123127949, LOC123128127, LOC123128159, LOC123128402, LOC123128451, LOC123128616, LOC123128637, LOC123128866, LOC123130010, LOC123130236, LOC123130566, LOC123131576, LOC123132004, LOC123132118, LOC123132119, LOC123133243, LOC123134093, LOC123134723, LOC123135383, LOC123135384, LOC123135982, LOC123136139, LOC123137449,
LOC123137681, LOC123138272, LOC123138493, LOC123138530, LOC123138569, LOC123139373, LOC123141406, LOC123141939, LOC123142717, LOC123142923, LOC123143086, LOC123143135, LOC123143657, LOC123143661, LOC123144797, LOC123145046, LOC123145260, LOC123145522, LOC123145575, LOC123145747, LOC123145770, LOC123146009, LOC123146945, LOC123147207, LOC123147718,
LOC123148374, LOC123148547, LOC123149034, LOC123149355, LOC123149381, LOC123149626, LOC123150083, LOC123150887, LOC123151009, LOC123151256, LOC123151292, LOC123151357, LOC123154835, LOC123156533, LOC123157046, LOC123157211, LOC123157272, LOC123157479, LOC123157802, LOC123157938, LOC123159160, LOC123159656, LOC123160040, LOC123161765, LOC123162290,
LOC123162394, LOC123162546, LOC123164393, LOC123164884, LOC123164906, LOC123165137, LOC123165380, LOC123165474, LOC123165837, LOC123165872, LOC123165974, LOC123166022, LOC123166064, LOC123166916, LOC123167066, LOC123167142, LOC123170299, LOC123175594, LOC123175954, LOC123176420, LOC123180126, LOC123180278, LOC123180578, LOC123180708, LOC123180709,
LOC123180779, LOC123180825, LOC123180971, LOC123181021, LOC123181105, LOC123181642, LOC123181816, LOC123182514, LOC123182817, LOC123182860, LOC123183083, LOC123185520, LOC123187777, LOC123188261, LOC123189226, LOC123189311, LOC123189526, LOC123190458, LOC123190959, LOC123191989, LOC542817, LOC542820, LOC543205, LOC543244, LOC543300,
LOC543319, LOC543404, LOC543416, LOC543421, LOC606330, LOC732706, LOC780632, TraesCS1D03G0985600, TraesCS2D03G0714700, TraesCS3A03G1107300, TraesCS3A03G1108100, TraesCS3A03G1108200, TraesCS3B03G1285500, TraesCS3D03G0868700, TraesCS4A03G0131800, TraesCS4A03G0189400, TraesCS4B03G0657100, TraesCS4D03G0585100, TraesCS6B03G0872700, TraesCSU03G0040500

Protein homeostasis > ubiquitin-proteasome system (2182):
LOC123114571 TraesCS2D03G1014500 LOC123123480 LOC123122968 LOC123125432 LOC123100423 LOC123149662 LOC123046535 LOC123062087 LOC123052992 LOC123071950 LOC123154892 LOC123084969 LOC123190220 LOC123096491 LOC123074333 LOC123165821 TraesCS6A03G0104300 LOC123169302 TraesCS1D03G0840200 LOC123064754 LOC123127955 LOC123054811 LOC123098638 LOC123062451
TraesCS1B03G0842400 LOC123052629 LOC123157545 LOC123182717 LOC123151613 LOC123053456 LOC123113172 TraesCS3B03G1369800 LOC123096689 LOC123127891 LOC123132610 LOC123107097 LOC123041748 LOC123112131 LOC123098894 TraesCS4A03G0894200 LOC123137680 LOC123131737 LOC123059812 LOC123151696 LOC123136690 LOC123097942 LOC123147956 LOC123187090 LOC123091812
LOC123058125 LOC123190651 LOC123182266 LOC123104410 LOC123110174 TraesCS6D03G0237600 TraesCS2D03G0694000 LOC123125218 LOC123150991 LOC123072679 TraesCS6A03G0199800 LOC123152206 LOC123147883 LOC123047134 LOC123063556 LOC123103236 LOC123106008 TraesCS6D03G0143300 LOC123101947 TraesCS1D03G0840600 LOC123137940 LOC123114483 LOC123154603 TraesCS4A03G0695300 LOC123093344
LOC123068937 LOC123053669 LOC123105809 LOC123187712 LOC123186297 LOC123103004 LOC123050451 LOC123122594 LOC123102475 TraesCS7B03G0658400 LOC123123970 LOC123127263 LOC123131001 LOC123136417 TraesCS5D03G0434500 LOC123093154 LOC123188493 LOC123145088 LOC123119643 LOC123166096 TraesCS3A03G0049600 LOC123158014 LOC123165042 LOC123169487 TraesCS2D03G1106600
LOC123186040 LOC123048800 LOC123103040 TraesCS4B03G0225900 LOC123189551 LOC123156450 TraesCS3D03G1114900 TraesCS1B03G1007900 TraesCS5B03G0146100 LOC123142909 LOC123038947 LOC123077438 LOC123105352 LOC123104528 LOC123106917 LOC123098427 LOC123151063 LOC123045416 LOC123098734 LOC123060065 LOC123102333 LOC123104161 LOC123041018 LOC123090876 LOC123162148
LOC123068614 LOC123132454 LOC123145858 LOC123079594 LOC123161523 LOC123065815 LOC123146239 LOC123180950 LOC123110957 LOC123110418 TraesCS6D03G0880600 LOC123123990 LOC123182587 LOC123077394 TraesCS5D03G0091200 LOC123120229 LOC123057779 LOC123165193 LOC123111442 LOC123058121 LOC123045220 LOC123069036 LOC123087934 LOC123165855 LOC123044331
LOC123071975 LOC123145571 LOC123113617 LOC123063752 LOC123082903 TraesCS4A03G0215300 LOC123145375 LOC123132396 LOC123100920 LOC123147518 LOC123149080 LOC123050551 LOC123146194 LOC123054875 LOC123123649 LOC123183057 LOC123092301 LOC123149400 LOC123130753 LOC123144482 LOC100682452 LOC123121618 LOC123060413 LOC123129070 LOC123064837
LOC123083087 LOC123141077 LOC123090649 LOC123161526 TraesCSU03G0145500 LOC123119521 LOC123189392 LOC123053563 LOC123182193 LOC123144184 TraesCS2A03G1156300 LOC123057781 LOC123107064 LOC123069225 LOC123074812 LOC123119993 LOC123042269 LOC123045784 LOC123137404 LOC123086356 LOC123098795 LOC123071322 LOC123110550 LOC123145047 LOC123053407
TraesCS1D03G0330200 LOC123141663 LOC123122060 LOC123143220 LOC123103239 LOC123187627 LOC123092794 LOC123157275 LOC123123200 LOC123160013 LOC123125912 LOC123107699 LOC123190960 LOC123133334 LOC123124017 LOC123054393 LOC123066362 LOC123139442 LOC123102068 LOC123086901 LOC123084929 LOC123134627 LOC123187208 LOC123117439 LOC123127654
TraesCS5B03G0586900 LOC123041990 LOC123081028 LOC123111694 LOC123092613 LOC123103659 LOC123133032 LOC123164100 LOC123072474 LOC123127950 LOC123071974 LOC123080180 LOC123120192 LOC123053327 LOC123112876 TraesCS1B03G1007500 LOC123111410 LOC123077524 LOC123114390 LOC123053920 LOC123092054 LOC123151313 LOC123137375 LOC123073913 LOC123165832
LOC123054941 LOC123107069 LOC123052702 LOC123052248 LOC123041459 LOC123154261 LOC123170374 LOC123080866 LOC123180921 LOC123045321 LOC123146385 LOC123062430 LOC123098621 LOC123150907 LOC123085947 LOC123122162 LOC123119519 TraesCS4B03G0945400 TraesCS2A03G0745100 LOC123073802 LOC123116128 LOC123084013 LOC123121483 LOC123156917 LOC123104385
LOC123157042 LOC123097918 LOC123061438 LOC123158183 LOC123119787 TraesCS3A03G0871000 TraesCS1B03G1260800 LOC123097455 LOC123147690 LOC123079661 LOC123110203 TraesCS4A03G0967500 LOC123150935 TraesCS7A03G0848900 LOC123057689 LOC123128260 LOC123099002 LOC123149828 LOC123064573 LOC123091985 LOC123185533 LOC123131839 LOC123080025 LOC123085672 LOC123082795
LOC123123137 LOC123152480 LOC123144630 LOC123053203 LOC123156185 LOC123164411 LOC123190004 LOC123096638 LOC543169 LOC123063908 LOC123128685 LOC123137500 LOC123156037 LOC123142905 LOC543171 LOC123170288 LOC123131563 LOC123044448 LOC123181970 LOC123107328 LOC123104023 TraesCS3B03G0409100 LOC123098420 LOC123046829 LOC123110615
TraesCS1D03G0840700 LOC123049675 LOC123079705 LOC123075352 LOC123112809 LOC123129238 LOC123149326 LOC123069775 LOC123085446 LOC123137927 LOC123086136 LOC123188526 LOC123191196 LOC123128294 LOC123042657 LOC123087300 LOC123074330 LOC123190239 LOC123113378 LOC123077053 LOC123139604 LOC123060252 TraesCS1D03G0521300 LOC123155900 LOC123046231
LOC123128941 LOC123054099 LOC123133834 LOC123112088 LOC123158320 LOC123165337 LOC123068273 LOC101290657 TraesCS6D03G0920400 LOC123140149 LOC123141746 LOC123064505 LOC123043861 LOC123112645 LOC123102265 LOC123098021 LOC123107009 LOC123096078 LOC123068871 LOC123167897 LOC123102606 LOC123147235 LOC123181354 TraesCS7B03G0989100 LOC123164838
LOC123148137 LOC123051040 LOC123129190 LOC123126429 LOC123074297 LOC123164518 LOC123106701 TraesCS5D03G0425400 LOC123069695 LOC123088244 LOC123097674 LOC123080990 LOC123092593 LOC123102276 LOC123127531 LOC123130797 LOC123159374 LOC123166866 LOC123089514 LOC123122812 LOC123104305 LOC123145491 LOC123149460 LOC123180839 LOC123088452
LOC123121905 LOC123159286 LOC123074524 LOC123103901 LOC123102016 LOC123053690 LOC123065190 LOC123076808 LOC123119938 LOC123136032 LOC123148236 LOC123098342 TraesCS6B03G0418200 LOC123157038 LOC123098136 LOC123108158 LOC123098600 LOC123061817 LOC123190791 TraesCS2B03G0895800 LOC123072795 LOC123060637 LOC123098176 LOC123079514 LOC123148668
LOC123144277 LOC123053681 TraesCS1A03G0864400 LOC123110972 TraesCS5D03G0501800 LOC123149921 LOC123145900 LOC123041214 TraesCS2B03G1434100 LOC123089477 LOC123080373 LOC123044381 LOC123124179 LOC123150947 LOC123072628 LOC123186011 LOC123040145 TraesCS1D03G0840300 LOC123132460 LOC123181497 LOC123187889 LOC123160480 LOC123185476 LOC123181560 LOC123111430
LOC123079569 LOC123124941 LOC123165462 LOC123149448 TraesCS5B03G1238800 LOC123072319 LOC123167998 LOC123130951 LOC123126700 LOC123167705 LOC123142996 LOC123166869 LOC123185128 LOC123046832 LOC123149543 TraesCS3A03G0938900 LOC543024 LOC123166316 TraesCS6D03G0143400 TraesCS6D03G0273900 LOC123148684 LOC123079317 TraesCS4A03G0519700 LOC123051391 LOC123115842
LOC123123398 LOC123180148 LOC123154074 LOC123152078 TraesCS5A03G0863100 LOC123170294 LOC123119648 TraesCS5A03G0427700 LOC123063637 LOC123168627 LOC123189457 LOC123116314 LOC123136437 LOC123128048 LOC123099091 LOC123099650 LOC123139208 LOC123085451 LOC123124859 LOC123182924 LOC123059126 LOC123104607 LOC123138147 LOC123038875 TraesCS2B03G1313100
LOC123155469 LOC123185515 LOC123106012 LOC123136528 TraesCS7B03G0660600 LOC123042344 LOC123052831 LOC123145032 LOC123085339 LOC123047232 TraesCS3D03G1094400 LOC123046280 LOC123104869 LOC123085620 LOC123150421 LOC123165988 TraesCS3D03G0313900 LOC123106536 LOC123189160 LOC123106931 TraesCS7A03G0594500 LOC123152026 LOC123168625 LOC123096659 LOC123135421
LOC123054144 TraesCS6D03G0279000 LOC123099059 LOC123070011 TraesCS5A03G0669500 LOC123130905 LOC123146212 LOC123112852 LOC123144853 LOC123078708 LOC123054091 LOC123128728 LOC123098905 LOC123062990 LOC123165315 LOC123065189 LOC123103198 LOC123130552 LOC123085317 LOC123070671 LOC123045468 LOC123162472 LOC123065180 LOC123095901 LOC543216
LOC123051603 LOC123092650 LOC123180076 LOC123062381 LOC542907 LOC123150540 LOC123132080 LOC123121415 LOC123190785 LOC123085853 LOC123104793 LOC123043518 LOC123090620 LOC123043136 TraesCS1A03G0581400 LOC123083149 LOC123080165 LOC123097257 TraesCS7D03G1041200 LOC123168712 LOC123103233 LOC123136303 LOC123074945 LOC123158316 LOC123144503
LOC123070539 LOC123169169 LOC123135884 LOC123104578 LOC100415820 LOC123061973 LOC123084904 LOC123123899 LOC123078208 LOC123097809 LOC123144071 LOC123179987 LOC123131630 LOC123137165 LOC123145460 LOC123182576 LOC123109400 LOC123188480 LOC123152511 LOC123166889 LOC123063525 LOC123124816 LOC123062343 LOC123162771 TraesCS6B03G0124400
LOC123190927 TraesCS3D03G1024600 LOC123049837 LOC123114873 TraesCS3B03G0395300 LOC123070266 LOC123096608 LOC123085723 LOC123042069 LOC123098391 LOC123144716 LOC123183200 TraesCS3A03G0957800 LOC123137059 LOC123120957 LOC123190024 LOC123180666 LOC123167674 LOC123105883 LOC123088660 LOC123113244 LOC123165512 LOC123180344 LOC123119105 LOC123093436
LOC123055113 LOC123085102 LOC123151086 LOC123188688 LOC123164977 LOC123091059 LOC123106005 LOC123085700 LOC123075153 LOC123045802 LOC123136532 LOC123044305 LOC123180604 LOC123046632 LOC123171552 LOC123169466 LOC123052277 LOC123092706 LOC123104315 LOC123062347 LOC123156006 LOC123086914 LOC123147850 LOC123058579 LOC123074759
LOC123092406 LOC123152663 LOC123043928 LOC123147669 LOC123132001 LOC123114474 LOC123102259 LOC123110691 LOC123182322 LOC123066804 LOC123145077 LOC123121438 LOC123139950 LOC123122076 TraesCS1B03G1008800 LOC123145141 LOC123150961 LOC123164072 LOC123160329 LOC123190727 LOC123092428 LOC123056689 TraesCS4A03G0737900 LOC123051716 TraesCS6A03G0157300
TraesCS3B03G1368000 LOC123182430 TraesCS4B03G0100500 LOC123131555 LOC123102373 TraesCS4A03G0895500 LOC123048952 LOC123069226 LOC123114070 LOC123053564 TraesCS6B03G0268700 LOC123116617 LOC123087455 LOC123113919 LOC123155582 LOC123145806 LOC123088499 LOC123137287 LOC123163694 LOC123054337 LOC123091063 LOC123053088 LOC123091071 LOC123145104 LOC123144492
TraesCS1B03G1008700 LOC123111387 LOC123189228 TraesCS3D03G0878700 LOC123072627 LOC123161233 LOC123062967 LOC123122350 LOC123165797 TraesCS6D03G0178900 LOC123044732 LOC123121413 TraesCS3B03G0074100 TraesCS4B03G0923100 LOC123144931 LOC123156957 LOC123122049 LOC123103492 LOC123050695 LOC123062095 LOC123117198 LOC123122421 LOC123103293 TraesCS2D03G1154000 LOC123058910
LOC123107584 LOC123138099 LOC123100373 TraesCS2D03G0030800 LOC123061186 LOC123098006 LOC123074790 LOC123079828 TraesCS2B03G1315400 LOC123102810 LOC123102925 TraesCS1B03G1009000 LOC123190796 LOC123051121 LOC123119487 LOC123166721 LOC123064410 LOC123092430 LOC123070429 LOC123149929 LOC123049376 LOC123183418 LOC123136552 LOC123150730 LOC123190028
LOC123100424 LOC123087191 LOC123189553 LOC123116304 LOC123089986 LOC123098436 LOC123053746 LOC123137640 LOC123181542 LOC123122972 LOC123149533 LOC123164414 LOC123115799 LOC123156186 LOC123093014 LOC123132619 LOC123136537 LOC123170913 LOC123145580 LOC123150121 LOC123088302 TraesCS6A03G0323300 LOC123073848 LOC123181370 LOC542904
LOC123127397 LOC123188607 LOC123063629 LOC123079084 LOC123113872 LOC123180974 LOC123086219 LOC123049421 LOC123085108 LOC123166865 LOC123189458 LOC123171574 LOC123079137 LOC123099054 LOC123068943 LOC123093766 LOC123092078 TraesCS5B03G0295300 LOC123092900 LOC123078197 LOC123044766 LOC123161846 LOC123187903 LOC123128377 LOC123072765
LOC123115382 LOC123157407 TraesCS6A03G0218800 LOC123049034 LOC123066054 LOC123140653 LOC123082204 LOC123054931 LOC123163142 LOC123097641 LOC123116853 LOC123074296 LOC123050287 LOC123068248 LOC123156296 LOC123091677 LOC123053567 LOC123141398 LOC123127837 LOC123159521 LOC123103872 LOC123045807 LOC123125287 LOC123190964 LOC123062807
LOC123071214 LOC123062197 TraesCS7A03G0851800 LOC123068545 LOC123156975 LOC123098435 LOC123144346 LOC123119458 LOC123073647 LOC123051116 LOC123117147 LOC123073671 LOC123072922 TraesCS7D03G0788000 LOC123050509 LOC123185805 LOC123093349 LOC123129949 LOC123093643 LOC123092853 LOC123164648 LOC123156451 LOC123063184 LOC123043942 LOC123072826
LOC123051734 LOC123080812 LOC123168403 LOC123103860 LOC123145222 LOC123186609 LOC123110464 LOC123143827 TraesCS1D03G0113300 LOC123052982 LOC123042201 LOC123101976 LOC123053845 LOC123166686 LOC123117122 LOC123062025 LOC123063526 LOC123167506 LOC123137406 LOC123122593 LOC123054484 LOC123188996 LOC123102797 TraesCS7A03G1100700 LOC123059891
LOC123070311 LOC123066807 LOC123159673 TraesCS1B03G1133600 LOC123086106 LOC123065154 LOC123128387 LOC123162379 LOC123052461 LOC123059859 LOC123131542 LOC123095779 TraesCS2B03G1124500 TraesCS7B03G0660400 LOC123136549 LOC123167387 LOC123091839 LOC123183070 LOC123068397 LOC123092282 LOC123164507 LOC123054971 TraesCS4D03G0205500 LOC123130121 LOC123091133
LOC123116195 LOC123127326 LOC123106393 LOC123162646 LOC123168325 LOC123085931 LOC123111651 LOC123052608 LOC123092068 LOC123186685 LOC123042518 LOC123087258 LOC123061638 LOC123053248 LOC123080143 TraesCS6A03G1042000 LOC123044749 LOC123159034 LOC123096082 LOC123112382 LOC123164519 LOC123102213 LOC123142137 LOC123054362 LOC123088149
LOC123164211 LOC123069400 LOC123149148 LOC123142148 LOC123141332 LOC123148667 LOC123175918 LOC123115172 LOC123166017 LOC123186977 LOC123065182 LOC123119404 LOC123106045 LOC123069017 LOC123123113 LOC123121619 LOC123162842 LOC123188100 LOC123165236 LOC123077144 LOC123189705 LOC123136312 LOC123058123 LOC123159234 LOC780682
LOC123050454 TraesCS1B03G0898400 LOC123046568 LOC123075034 LOC123110476 TraesCS7D03G0190500 LOC123120015 LOC123165296 LOC123114432 TraesCS7B03G0948700 LOC123077468 TraesCS4D03G0491900 LOC123182857 TraesCS6D03G0571800 LOC123097958 LOC123087801 TraesCS5B03G0907200 LOC123092437 LOC123149852 LOC123046504 LOC123079310 LOC123094931 LOC123127980 LOC123097753 LOC123189352
LOC123167853 LOC123095700 LOC123080024 LOC123045689 LOC123104638 LOC123190162 LOC123162635 TraesCS5B03G1307900 LOC123104476 TraesCS2B03G1181000 LOC123092726 LOC123132470 LOC123077480 LOC123058124 LOC123116483 LOC123127447 LOC123091532 LOC123065991 TraesCS1B03G1008000 LOC123054492 LOC123110090 LOC123131985 LOC123045363 LOC123190526 LOC123047371
LOC123112693 LOC123122291 LOC123165457 LOC123062326 LOC123169642 LOC123054102 LOC123145238 LOC123082294 LOC123155856 LOC123097619 LOC123063337 LOC123132258 LOC123108180 LOC123075443 LOC123052806 LOC123107705 LOC123064739 LOC123128144 LOC123096664 TraesCS3A03G0225600 LOC123153440 LOC123179939 LOC123085110 LOC123071866 LOC123137854
LOC123132233 LOC123099728 LOC123045154 LOC123116900 LOC123060129 LOC123119531 LOC123171570 LOC123161414 LOC123095655 LOC123164232 TraesCS3B03G1399900 LOC123066386 LOC123102471 TraesCS7D03G0516400 LOC123050432 LOC123157495 LOC123185167 TraesCS3D03G0757100 LOC123151704 LOC123187630 LOC123186642 LOC123097328 LOC123089369 LOC123143490 LOC123120153
LOC123097436 LOC123116271 LOC123132365 LOC123116227 LOC123148324 LOC123052397 LOC123080185 LOC123189185 LOC123136671 TraesCS3D03G0178600 LOC123085543 LOC123080181 LOC123086343 LOC123120315 LOC123163138 LOC123187372 LOC542921 LOC123168121 LOC123097733 LOC123089370 TraesCS5D03G0638900 LOC123149980 TraesCS1A03G0516000 LOC123124933 LOC123167400
LOC123143960 LOC123180718 LOC123138400 LOC123159024 LOC123166180 LOC123187695 LOC123040663 LOC123165650 LOC123043875 LOC123050632 LOC123181527 LOC123138230 LOC123185532 LOC123110485 TraesCS3B03G0002800 LOC123103615 TraesCS7A03G1321700 TraesCS1A03G0147200 LOC123119929 LOC123125636 TraesCS1B03G1007600 LOC123188149 LOC123113586 LOC123061129 LOC123155679
LOC123122673 LOC123080280 LOC123043844 LOC123123982 LOC123127412 LOC123054942 TraesCS6B03G0354800 LOC123071466 LOC123105941 LOC123136991 LOC123145403 LOC123078949 LOC123064574 LOC123181135 LOC123111424 LOC123046483 LOC123189073 LOC123052109 LOC123071865 LOC123041993 LOC123047442 LOC123145654 LOC123054505 LOC123110519 LOC123129017
LOC123160295 LOC123120538 LOC123188708 LOC123166806 LOC123108023 LOC123152257 LOC123055077 LOC123046980 LOC123112268 LOC123137635 LOC123082931 LOC123159243 LOC123135374 LOC123137832 LOC123054486 LOC123134561 LOC123105008 LOC123169312 LOC123167468 LOC123182578 LOC123107098 LOC123054679 LOC123057635 LOC123062952 LOC123070602
LOC123169434 LOC123166925 LOC123078764 LOC123041388 TraesCS3D03G0797300 LOC123166116 LOC123125158 LOC123062832 LOC123144987 LOC123132266 LOC123165204 LOC123039105 LOC123149197 LOC123163058 LOC123104292 LOC123166828 LOC123075789 LOC123189462 LOC123168302 LOC123060139 LOC101290586 LOC100415858 LOC123113744 LOC123190361 LOC123071287
